# Protein homeostasis > protein quality control > mitochondrial Hsp70 chaperone system > nucleotide exchange factor (MGE)

Organism: Allium sativum
Source: MapMan bin assignment (PLAZA 5.0)

Genes assigned to this bin (6):
- Asa8G04080
- Asa1G04897
- Asa4G06004
- Asa8G04079
- Asa1G04618
- Asa5G02949

Identifier: 19.1.3.3
Parent bin: Protein homeostasis > protein quality control > mitochondrial Hsp70 chaperone system
